Cellular respiration > tricarboxylic acid cycle > succinate dehydrogenase complex > components > membrane-anchor component SDH3
Chenopodium quinoa, MapMan bin assignment (PLAZA 5.0)

Identifier: 2.3.6.1.3
Parent bin: Cellular respiration > tricarboxylic acid cycle > succinate dehydrogenase complex > components

Genes assigned to this bin (2):
- AUR62012872
- LOC110702017 (succinate dehydrogenase [ubiquinone] cytochrome b subunit, mitochondrial-like)
